A KEGG organism pathway
Organism: Piscinibacter gummiphilus (Prokaryotes > Bacteria > Betaproteobacteria > Piscinibacter)
The steps and any description are KEGG's general ones. This genome's genes are matched to them by orthology.

Reaction sequence 1:
1) Oxaloacetate => Phosphoenolpyruvate. GTP + Oxaloacetate <=> GDP + Phosphoenolpyruvate + CO2 (R00431, EC 4.1.1.32). Catalysed by phosphoenolpyruvate carboxykinase (GTP): A4W93_28690. Alternatively: ITP + Oxaloacetate <=> IDP + Phosphoenolpyruvate + CO2 (R00726, EC 4.1.1.32). Catalysed by phosphoenolpyruvate carboxykinase (GTP): A4W93_28690.
2) Phosphoenolpyruvate <=> 2-Phospho-D-glycerate. 2-Phospho-D-glycerate <=> Phosphoenolpyruvate + H2O (R00658, EC 4.2.1.11). Catalysed by enolase 1/2/3: eno (A4W93_09005).
3) 2-Phospho-D-glycerate <=> 3-Phospho-D-glycerate (R01518, EC 5.4.2.11). Catalysed by 2,3-bisphosphoglycerate-dependent phosphoglycerate mutase: gpmA (A4W93_23815); 2,3-bisphosphoglycerate-dependent phosphoglycerate mutase: A4W93_25705, A4W93_26380.
4) 3-Phospho-D-glycerate <=> 3-Phospho-D-glyceroyl phosphate. ATP + 3-Phospho-D-glycerate <=> ADP + 3-Phospho-D-glyceroyl phosphate (R01512, EC 2.7.2.3). Catalysed by phosphoglycerate kinase: A4W93_02835.
5) 3-Phospho-D-glyceroyl phosphate <=> D-Glyceraldehyde 3-phosphate. D-Glyceraldehyde 3-phosphate + Orthophosphate + NAD+ <=> 3-Phospho-D-glyceroyl phosphate + NADH + H+ (R01061, EC 1.2.1.12). Catalysed by glyceraldehyde 3-phosphate dehydrogenase (phosphorylating): A4W93_26450.
6) D-Glyceraldehyde 3-phosphate <=> Glycerone phosphate (R01015, EC 5.3.1.1). Catalysed by triosephosphate isomerase (TIM): A4W93_09435.
7) Glycerone phosphate + D-Glyceraldehyde 3-phosphate <=> D-Fructose 1,6-bisphosphate. D-Fructose 1,6-bisphosphate <=> Glycerone phosphate + D-Glyceraldehyde 3-phosphate (R01068, EC 4.1.2.13). Catalysed by fructose-bisphosphate aldolase, class II: A4W93_02855.
8) D-Fructose 1,6-bisphosphate => D-Fructose 6-phosphate. D-Fructose 1,6-bisphosphate + H2O <=> D-Fructose 6-phosphate + Orthophosphate (R00762, EC 3.1.3.11). Catalysed by fructose-1,6-bisphosphatase I: A4W93_19630.

Reaction sequence 2:
1) Pyruvate + Thiamin diphosphate => 2-(alpha-Hydroxyethyl)thiamine diphosphate. Pyruvate + Thiamin diphosphate <=> 2-(alpha-Hydroxyethyl)thiamine diphosphate + CO2 (R00014, EC 1.2.4.1). Catalysed by pyruvate dehydrogenase E1 component: aceE (A4W93_10410).
2) 2-(alpha-Hydroxyethyl)thiamine diphosphate + Enzyme N6-(lipoyl)lysine <=> [Dihydrolipoyllysine-residue acetyltransferase] S-acetyldihydrolipoyllysine + Thiamin diphosphate (R03270, EC 1.2.4.1). Catalysed by pyruvate dehydrogenase E1 component: aceE.
3) [Dihydrolipoyllysine-residue acetyltransferase] S-acetyldihydrolipoyllysine <=> Acetyl-CoA + Enzyme N6-(dihydrolipoyl)lysine. Acetyl-CoA + Enzyme N6-(dihydrolipoyl)lysine <=> CoA + [Dihydrolipoyllysine-residue acetyltransferase] S-acetyldihydrolipoyllysine (R02569, EC 2.3.1.12). Catalysed by pyruvate dehydrogenase E2 component (dihydrolipoyllysine-residue acetyltransferase): A4W93_10415.
  Alternative to steps 1-3: Pyruvate => Acetyl-CoA. Pyruvate + CoA + NAD+ <=> Acetyl-CoA + CO2 + NADH + H+ (R00209, EC 1.2.1.104). Catalysed by pyruvate dehydrogenase E1 component: aceE; dihydrolipoyl dehydrogenase: A4W93_10420, A4W93_12825; pyruvate dehydrogenase E2 component (dihydrolipoyllysine-residue acetyltransferase): A4W93_10415.
4) Enzyme N6-(dihydrolipoyl)lysine <=> Enzyme N6-(lipoyl)lysine. Enzyme N6-(dihydrolipoyl)lysine + NAD+ <=> Enzyme N6-(lipoyl)lysine + NADH + H+ (R07618, EC 1.8.1.4). Catalysed by dihydrolipoyl dehydrogenase: A4W93_10420, A4W93_12825.

Reaction sequence 3 (genes listed for only part of it):
1) alpha-D-Glucose => alpha-D-Glucose 6-phosphate. ATP + alpha-D-Glucose <=> ADP + alpha-D-Glucose 6-phosphate (R01786, EC 2.7.1.2). Catalysed by glucokinase: A4W93_04245, A4W93_04290.
2) alpha-D-Glucose 6-phosphate <=> D-Fructose 6-phosphate (R13199, EC 5.3.1.9). Catalysed by glucose-6-phosphate isomerase: A4W93_05860.
3) D-Fructose 6-phosphate => D-Fructose 1,6-bisphosphate. Reaction R00756 or R05805. No gene is listed for this step.
4) D-Fructose 1,6-bisphosphate <=> Glycerone phosphate + D-Glyceraldehyde 3-phosphate. Reaction R01068 (A4W93_02855), as in step 7 of reaction sequence 1.
5) Glycerone phosphate <=> D-Glyceraldehyde 3-phosphate. Reaction R01015 (A4W93_09435), as in step 6 of reaction sequence 1.
6) D-Glyceraldehyde 3-phosphate <=> 3-Phospho-D-glyceroyl phosphate. Reaction R01061 (A4W93_26450), as in step 5 of reaction sequence 1.
7) 3-Phospho-D-glyceroyl phosphate <=> 3-Phospho-D-glycerate. Reaction R01512 (A4W93_02835), as in step 4 of reaction sequence 1.
8) 3-Phospho-D-glycerate <=> 2-Phospho-D-glycerate. Reaction R01518 (gpmA, A4W93_25705, A4W93_26380), as in step 3 of reaction sequence 1.
9) 2-Phospho-D-glycerate <=> Phosphoenolpyruvate. Reaction R00658 (eno), as in step 2 of reaction sequence 1.
10) Phosphoenolpyruvate => Pyruvate. ATP + Pyruvate <=> ADP + Phosphoenolpyruvate (R00200, EC 2.7.1.40). Catalysed by pyruvate kinase: A4W93_02840.

Further reactions:
  alpha-D-Glucose <=> beta-D-Glucose (R01602, EC 5.1.3.3). Catalysed by aldose 1-epimerase: A4W93_11080, A4W93_27505.
  beta-D-Glucose => beta-D-Glucose 6-phosphate. ATP + beta-D-Glucose <=> ADP + beta-D-Glucose 6-phosphate (R01600, EC 2.7.1.2). Catalysed by glucokinase: A4W93_04245, A4W93_04290.
  alpha-D-Glucose 6-phosphate <=> beta-D-Glucose 6-phosphate (R02739, EC 5.3.1.9). Catalysed by glucose-6-phosphate isomerase: A4W93_05860.
  alpha-D-Glucose 6-phosphate <=> beta-D-Fructose 6-phosphate (R02740, EC 5.3.1.9). Catalysed by glucose-6-phosphate isomerase: A4W93_05860.
  Pyruvate <=> Phosphoenolpyruvate. ATP + Pyruvate + H2O <=> AMP + Phosphoenolpyruvate + Orthophosphate (R00199, EC 2.7.9.2). Catalysed by pyruvate, water dikinase: A4W93_13070.
  Acetaldehyde <=> Acetate. Acetaldehyde + NAD+ + H2O <=> Acetate + NADH + H+ (R00710, EC 1.2.1.3). Catalysed by aldehyde dehydrogenase (NAD+): A4W93_01495, A4W93_01725, A4W93_18540, A4W93_26880.
  Acetaldehyde <=> Acetate. Acetaldehyde + NADP+ + H2O <=> Acetate + NADPH + H+ (R00711, EC 1.2.1.-). Catalysed by aldehyde dehydrogenase: A4W93_14990, A4W93_24780.
  (S)-Lactate <=> Pyruvate. (S)-Lactate + NAD+ <=> Pyruvate + NADH + H+ (R00703, EC 1.1.1.27). Catalysed by L-lactate dehydrogenase: A4W93_14780.
  Ethanol <=> Acetaldehyde. Ethanol + NAD+ <=> Acetaldehyde + NADH + H+ (R00754, EC 1.1.1.1). Catalysed by S-(hydroxymethyl)glutathione dehydrogenase / alcohol dehydrogenase: A4W93_19100; alcohol dehydrogenase: A4W93_07730.

Other genes on the map:
  A4W93_12320: acetyl-coenzyme

The pathway described above: Glycolysis / Gluconeogenesis - Piscinibacter gummiphilus
KEGG pathway rgu00010
Class: Metabolism > Carbohydrate metabolism

Glycolysis is the process of converting glucose into pyruvate and generating small amounts of ATP (energy) and NADH (reducing power). It is a central pathway that produces important precursor metabolites: six-carbon compounds of glucose-6P and fructose-6P and three-carbon compounds of glycerone-P, glyceraldehyde-3P, glycerate-3P, phosphoenolpyruvate, and pyruvate. Acetyl-CoA, another important precursor metabolite, is produced by oxidative decarboxylation of pyruvate. When the enzyme genes of this pathway are examined in completely sequenced genomes, the reaction steps of three-carbon compounds from glycerone-P to pyruvate form a conserved core module, which is found in almost all organisms and which sometimes contains operon structures in bacterial genomes. Gluconeogenesis is a synthesis pathway of glucose from noncarbohydrate precursors. It is essentially a reversal of glycolysis with minor variations of alternative paths.

Modules complete in this genome:
  Glycolysis, core module involving three-carbon compounds (M00002)
  Gluconeogenesis, oxaloacetate => fructose-6P (M00003)
  Pyruvate oxidation, pyruvate => acetyl-CoA (M00307)
